A KEGG organism pathway
Organism: Xenorhabdus sp. TH1 (Prokaryotes > Bacteria > Enterobacteria > Xenorhabdus)
Projected from a reference pathway through KEGG orthologs, so not all of it need apply to this organism.
Only part of this genome's gene assignments is listed here.

Reaction sequence 1 (genes listed for only part of it)
Step 1: L-Glutamate => L-Glutamyl-tRNA(Glu). tRNA(Glu) + L-Glutamate + ATP <=> L-Glutamyl-tRNA(Glu) + Diphosphate + AMP (R05578, EC 6.1.1.17). Catalysed by glutamyl-tRNA synthetase: gltX (WDV74_04995).
Step 2: L-Glutamyl-tRNA(Glu) => (S)-4-Amino-5-oxopentanoate. L-Glutamyl-tRNA(Glu) + NADPH + H+ <=> (S)-4-Amino-5-oxopentanoate + tRNA(Glu) + NADP+ (R04109, EC 1.2.1.70). Catalysed by glutamyl-tRNA reductase: hemA (WDV74_08100).
Step 3: (S)-4-Amino-5-oxopentanoate => 5-Aminolevulinate. Reaction R02272.
Step 4: 5-Aminolevulinate => Porphobilinogen. 2 5-Aminolevulinate <=> Porphobilinogen + 2 H2O (R00036, EC 4.2.1.24). Catalysed by porphobilinogen synthase: hemB (WDV74_03110).
Step 5: Porphobilinogen => Hydroxymethylbilane. 4 Porphobilinogen + H2O <=> Hydroxymethylbilane + 4 Ammonia (R00084, EC 2.5.1.61). Catalysed by hydroxymethylbilane synthase: hemC (WDV74_15390).
Step 6: Hydroxymethylbilane => Uroporphyrinogen III. Hydroxymethylbilane <=> Uroporphyrinogen III + H2O (R03165, EC 4.2.1.75). Catalysed by uroporphyrinogen-III synthase: hemD (WDV74_15395).
Step 7: Uroporphyrinogen III => Coproporphyrinogen III. Uroporphyrinogen III <=> Coproporphyrinogen III + 4 CO2 (R03197, EC 4.1.1.37). Catalysed by uroporphyrinogen decarboxylase: hemE (WDV74_01395).
Step 8: Coproporphyrinogen III => Protoporphyrinogen IX. Coproporphyrinogen III + Oxygen <=> Protoporphyrinogen IX + 2 CO2 + 2 H2O (R03220, EC 1.3.3.3). Catalysed by coproporphyrinogen III oxidase: hemF (WDV74_04890). Alternatively: Coproporphyrinogen III + 2 S-Adenosyl-L-methionine <=> Protoporphyrinogen IX + 2 CO2 + 2 L-Methionine + 2 5'-Deoxyadenosine (R06895, EC 1.3.98.3). Catalysed by oxygen-independent coproporphyrinogen III oxidase: hemN (WDV74_00755).
Step 9: Protoporphyrinogen IX => Protoporphyrin. Protoporphyrinogen IX + 3 Quinone <=> Protoporphyrin + 3 Hydroquinone (R09489, EC 1.3.5.3). Catalysed by menaquinone-dependent protoporphyrinogen oxidase: hemG (WDV74_03155).
Step 10: Protoporphyrin => Heme. Protoporphyrin + Fe2+ <=> Heme + 2 H+ (R00310, EC 4.98.1.1). Catalysed by protoporphyrin/coproporphyrin ferrochelatase: hemH (WDV74_13060).

Reaction sequence 2 (genes listed for only part of it)
Step 1: L-Glutamyl-tRNA(Glu) => (S)-4-Amino-5-oxopentanoate. Reaction R04109 (hemA), as in step 2 of reaction sequence 1.
Step 2: (S)-4-Amino-5-oxopentanoate => 5-Aminolevulinate. Reaction R02272.
Step 3: 5-Aminolevulinate => Porphobilinogen. Reaction R00036 (hemB), as in step 4 of reaction sequence 1.
Step 4: Porphobilinogen => Hydroxymethylbilane. Reaction R00084 (hemC), as in step 5 of reaction sequence 1.
Step 5: Hydroxymethylbilane => Uroporphyrinogen III. Reaction R03165 (hemD), as in step 6 of reaction sequence 1.
Step 6: Uroporphyrinogen III => Precorrin 2. 2 S-Adenosyl-L-methionine + Uroporphyrinogen III <=> 2 S-Adenosyl-L-homocysteine + Precorrin 2 (R03194, EC 2.1.1.107). Catalysed by uroporphyrin-III C-methyltransferase / precorrin-2 dehydrogenase / sirohydrochlorin ferrochelatase: cysG (WDV74_03225); uroporphyrin-III C-methyltransferase: cobA (WDV74_04125); uroporphyrin-III C-methyltransferase: hemX (WDV74_15400).
Step 7: Precorrin 2 => Sirohydrochlorin. Precorrin 2 + NAD+ <=> Sirohydrochlorin + NADH + H+ (R03947, EC 1.3.1.76). Catalysed by uroporphyrin-III C-methyltransferase / precorrin-2 dehydrogenase / sirohydrochlorin ferrochelatase: cysG.
Step 8: Sirohydrochlorin => Siroheme. Siroheme + 2 H+ <=> Fe2+ + Sirohydrochlorin (R02864, EC 4.99.1.4). Catalysed by uroporphyrin-III C-methyltransferase / precorrin-2 dehydrogenase / sirohydrochlorin ferrochelatase: cysG.

Reaction sequence 3 (genes listed for only part of it)
Step 1: Cob(II)yrinate a,c diamide => Adenosyl cobyrinate a,c diamide. 2 ATP + 2 Cob(II)yrinate a,c diamide + [Reduced NADPH---hemoprotein reductase] <=> 2 Triphosphate + 2 Adenosyl cobyrinate a,c diamide + [Oxidized NADPH---hemoprotein reductase] (R12184, EC 2.5.1.17). Catalysed by cob(I)alamin adenosyltransferase: cobO (WDV74_09010).
Step 2: Adenosyl cobyrinate a,c diamide => Adenosyl cobyrinate hexaamide. Reaction R05225.
Step 3: Adenosyl cobyrinate hexaamide => Adenosyl cobinamide. Reaction R07302.
Step 4: Adenosyl cobinamide => Adenosyl cobinamide phosphate. Adenosyl cobinamide + ATP <=> Adenosyl cobinamide phosphate + ADP (R05221, EC 2.7.1.156). Catalysed by adenosylcobinamide kinase / adenosylcobinamide-phosphate guanylyltransferase: cobU (WDV74_04195). Alternatively: Adenosyl cobinamide + GTP <=> Adenosyl cobinamide phosphate + GDP (R06558, EC 2.7.1.156). Catalysed by adenosylcobinamide kinase / adenosylcobinamide-phosphate guanylyltransferase: cobU.
Step 5: Adenosyl cobinamide phosphate => Adenosine-GDP-cobinamide. Adenosyl cobinamide phosphate + GTP <=> Adenosine-GDP-cobinamide + Diphosphate (R05222, EC 2.7.7.62). Catalysed by adenosylcobinamide kinase / adenosylcobinamide-phosphate guanylyltransferase: cobU.
Step 6: New starting compound: Dimethylbenzimidazole => N1-(5-Phospho-alpha-D-ribosyl)-5,6-dimethylbenzimidazole. Nicotinate D-ribonucleotide + Dimethylbenzimidazole <=> Nicotinate + N1-(5-Phospho-alpha-D-ribosyl)-5,6-dimethylbenzimidazole + H+ (R04148, EC 2.4.2.21). Catalysed by nicotinate-nucleotide--dimethylbenzimidazole phosphoribosyltransferase: cobT (WDV74_04205).
Step 7: N1-(5-Phospho-alpha-D-ribosyl)-5,6-dimethylbenzimidazole => alpha-Ribazole. Reaction R04594.
Step 8: Adenosine-GDP-cobinamide + alpha-Ribazole => Cobamide coenzyme. Cobamide coenzyme + GMP <=> Adenosine-GDP-cobinamide + alpha-Ribazole (R05223, EC 2.7.8.26). Catalysed by adenosylcobinamide-GDP ribazoletransferase: cobS (WDV74_04200).

Further reactions
  Cobalt-precorrin 5A => Cobalt-precorrin 5B. Cobalt-precorrin 5A + H2O <=> Cobalt-precorrin 5B + Acetaldehyde (R07772, EC 3.7.1.12). Catalysed by cobalt-precorrin 5A hydrolase: cbiG (WDV74_04165).
  Cobalt-precorrin 5B => Cobalt-precorrin 6. Cobalt-precorrin 5B + S-Adenosyl-L-methionine <=> Cobalt-precorrin 6 + S-Adenosyl-L-homocysteine (R07773, EC 2.1.1.195). Catalysed by cobalt-precorrin-5B (C1)-methyltransferase: cbiD (WDV74_04145).
  Cobalt-precorrin 8 <=> Cobyrinate (R05814, EC 5.4.99.60). Catalysed by precorrin-8X/cobalt-precorrin-8 methylmutase: WDV74_04140.
  Precorrin 8X <=> Hydrogenobyrinate (R05177, EC 5.4.99.61). Catalysed by precorrin-8X/cobalt-precorrin-8 methylmutase: WDV74_04140.
  Coproporphyrin III => Fe-coproporphyrin III. Fe-coproporphyrin III + 2 H+ <=> Coproporphyrin III + Fe2+ (R11329, EC 4.99.1.9). Catalysed by protoporphyrin/coproporphyrin ferrochelatase: hemH.
  Glycine => 5-Aminolevulinate. Succinyl-CoA + Glycine <=> 5-Aminolevulinate + CoA + CO2 (R00830, EC 2.3.1.37). Catalysed by 5-aminolevulinate synthase: hemA (WDV74_02310).
  Cob(I)yrinate a,c diamide => Adenosyl cobyrinate a,c diamide. Cob(I)yrinate a,c diamide + ATP <=> Adenosyl cobyrinate a,c diamide + Triphosphate (R05220, EC 2.5.1.17). Catalysed by cob(I)alamin adenosyltransferase: cobO.
  Uroporphyrinogen I => Coproporphyrinogen I. Uroporphyrinogen I <=> Coproporphyrinogen I + 4 CO2 (R04972, EC 4.1.1.37). Catalysed by uroporphyrinogen decarboxylase: hemE.
  Fe2+ => Fe3+. Oxygen + 4 Fe2+ + 4 H+ <=> 4 Fe3+ + 2 H2O (R00078, EC 1.16.3.1). Catalysed by bacterioferritin: bfr (WDV74_15810).
  Heme => Heme O. Heme + H2O + trans,trans-Farnesyl diphosphate <=> Heme O + Diphosphate (R07411, EC 2.5.1.141). Catalysed by heme o synthase: cyoE (WDV74_13260).
  Cob(I)alamin => Cobamide coenzyme. ATP + Cob(I)alamin <=> Triphosphate + Cobamide coenzyme (R01492, EC 2.5.1.17). Catalysed by cob(I)alamin adenosyltransferase: cobO.
  L-Threonine => L-Threonine O-3-phosphate. L-Threonine + ATP <=> L-Threonine O-3-phosphate + ADP (R06531, EC 2.7.1.177). Catalysed by L-threonine kinase: WDV74_04115.
  L-Threonine O-3-phosphate => D-1-Aminopropan-2-ol O-phosphate. L-Threonine O-3-phosphate <=> D-1-Aminopropan-2-ol O-phosphate + CO2 (R06530, EC 4.1.1.81). Catalysed by threonine-phosphate decarboxylase: cobD (WDV74_04120).
  Cobinamide => Adenosyl cobinamide. ATP + Cobinamide <=> Triphosphate + Adenosyl cobinamide (R07268, EC 2.5.1.17). Catalysed by cob(I)alamin adenosyltransferase: cobO.

The pathway described above: Porphyrin metabolism - Xenorhabdus sp. TH1
KEGG pathway xet00860
Class: Metabolism > Metabolism of cofactors and vitamins

Modules complete in this genome
  Heme biosynthesis, plants and bacteria, glutamate => heme (M00121)
